One subsystem of EMBL GEMs Bacillus azotoformans LMG 9581, a genome-scale metabolic model of Bacillus azotoformans LMG 9581: 13 reactions and 17 genes.
The model file names no subsystems; reactions are grouped by the subsystem or pathway that their identifiers have in BiGG, VMH, KEGG or MetaCyc, so a group may be only a fragment of its pathway.

1. Aspartate kinase, EC 2.7.2.4
   L-Aspartate + ATP <-> 4-Phospho-L-aspartate + ADP  (cytosol)
   Genes: WP_003332498.1 or WP_003332598.1

2. Aspartate-semialdehyde dehydrogenase, EC 1.2.1.11
   L-Aspartate 4-semialdehyde + Nicotinamide adenine dinucleotide phosphate + Phosphate <-> 4-Phospho-L-aspartate + H+ + Nicotinamide adenine dinucleotide phosphate - reduced  (cytosol)
   Genes: WP_003332597.1

3. Homoserine dehydrogenase (NADPH), EC 1.1.1.3
   L-Homoserine + Nicotinamide adenine dinucleotide phosphate <-> L-Aspartate 4-semialdehyde + H+ + Nicotinamide adenine dinucleotide phosphate - reduced  (cytosol)
   Genes: WP_003329226.1 or WP_003330994.1

4. Dihydrodipicolinate synthase
   L-Aspartate 4-semialdehyde + Pyruvate -> 2,3-Dihydrodipicolinate + H+ + 2 H2O  (cytosol)
   Genes: WP_003332599.1 or hpaI [WP_004432290_1]

5. Dihydrodipicolinate reductase (NADPH), EC 1.3.1.26
   2,3-Dihydrodipicolinate + H+ + Nicotinamide adenine dinucleotide phosphate - reduced -> Nicotinamide adenine dinucleotide phosphate + 2,3,4,5-Tetrahydrodipicolinate  (cytosol)
   Genes: dapB [WP_003331127_1]

6. Tetrahydrodipicolinate succinylase, EC 2.3.1.117
   H2O + Succinyl-CoA + 2,3,4,5-Tetrahydrodipicolinate -> Coenzyme A + N-Succinyl-2-L-amino-6-oxoheptanedioate  (cytosol)
   Genes: P9E47_RS00985 [WP_003330764_1]

7. Succinyldiaminopimelate transaminase, EC 2.6.1.17
   2-Oxoglutarate + N-Succinyl-LL-2,6-diaminoheptanedioate <-> L-Glutamate + N-Succinyl-2-L-amino-6-oxoheptanedioate  (cytosol)
   Genes: P9E47_RS07200 [WP_003329650_1]

8. Homoserine kinase, EC 2.7.1.39
   ATP + L-Homoserine -> ADP + H+ + O-Phospho-L-homoserine  (cytosol)
   Genes: thrB [WP_003330995_1]

9. Threonine synthase, EC 4.2.3.1
   H2O + O-Phospho-L-homoserine -> Phosphate + L-Threonine  (cytosol)
   Genes: WP_003332012.1

10. Succinyl-diaminopimelate desuccinylase, EC 3.5.1.18
   H2O + N-Succinyl-LL-2,6-diaminoheptanedioate -> LL-2,6-Diaminoheptanedioate + Succinate  (cytosol)
   Genes: WP_003330301.1 or WP_003333234.1 or WP_004432049.1

11. Diaminopimelate epimerase, EC 5.1.1.7
   LL-2,6-Diaminoheptanedioate <-> Meso-2,6-Diaminoheptanedioate  (cytosol)

12. Diaminopimelate decarboxylase, EC 4.1.1.20
   Meso-2,6-Diaminoheptanedioate + H+ -> CO2 + L-Lysine  (cytosol)
   Genes: WP_003333009.1

13. Lysine decarboxylase, EC 4.1.1.18
   H+ + L-Lysine -> 1,5-Diaminopentane + CO2  (cytosol)
   Genes: WP_003332127.1

Genes: WP_003332597.1, WP_003332498.1, WP_003332598.1, WP_003333009.1, dapB, WP_003332599.1, hpaI, WP_003329226.1, WP_003330994.1, thrB, WP_003332127.1, WP_003330301.1, WP_003333234.1, WP_004432049.1, P9E47_RS07200, P9E47_RS00985, WP_003332012.1

Subsystem: Threonine and Lysine Metabolism